Pathway: Pertussis - Ephemeroptericola cinctiostellae
KEGG pathway hyf05133
Organism: Ephemeroptericola cinctiostellae (Prokaryotes > Bacteria > Betaproteobacteria > Ephemeroptericola)
The steps and any description are KEGG's general ones. This genome's genes are matched to them by orthology.
Class: Human Diseases > Infectious disease: bacterial

## Genes
- hlyD (DTO96_101606): Hemolysin secretion protein D, plasmid [K11003]
- ltxB (DTO96_101607): Leukotoxin export ATP-binding protein LtxB [K11004]
- tolC (DTO96_100737): Outer membrane protein TolC [K12340]
